Lysine biosynthesis I

Organism: Marchantia polymorpha
Source: Plant Reactome R-MPO-1119273; GO: obsolete L-lysine biosynthetic process via diaminopimelate and N-succinyl-2-amino-6-ketopimelate (GO:0033359)

Inferred computationally, by protein orthology, from the curated rice pathway; names of forms and residue numbers follow that pathway's proteins.

Part of: Amino acid biosynthesis

Steps, following the curated links (steps without a link are placed after those that make their inputs):

Reaction 1: aspartate kinase
Reaction: L-Asp + ATP → L-aspartyl-4-phosphate + ADP
Compartment: cytosol
Enzyme or catalyst: aspartate kinase, aspartate kinase activity (EC 2.7.2.4)
Where:
  L-Asp = L-aspartate(1-)
  L-aspartyl-4-phosphate = 4-phospho-L-aspartic acid
  aspartate kinase = any of Mp4g06940, Mp6g10000
Followed by: step 2
Leads on, in another pathway, to: aspartate-semialdehyde dehydrogenase plastidic (in Lysine biosynthesis VI)

Reaction 2: aspartate-semialdehyde dehydrogenase
Reaction: L-aspartyl-4-phosphate + NADPH + H+ → L-aspartate-semialdehyde + NADP+ + Pi
Compartment: cytosol
Enzyme or catalyst: aspartate-semialdehyde dehydrogenase, aspartate-semialdehyde dehydrogenase (NADP+) activity (EC 1.2.1.11)
Where:
  L-aspartate-semialdehyde = L-aspartic 4-semialdehyde
  aspartate-semialdehyde dehydrogenase = any of Mp1g08140, Mp5g08390
Followed by: step 3
Leads on, in another pathway, to: homoserine dehydrogenase (in Homoserine biosynthesis)

Reaction 3: dihydrodipicolinate synthase
Reaction: L-aspartate-semialdehyde + PYR → L-2,3-dihydrodipicolinate + 2 H2O
Compartment: cytosol
Enzyme or catalyst: Mp1g21410, 4-hydroxy-tetrahydrodipicolinate synthase activity (EC 4.3.3.7)
Where:
  PYR = pyruvate
  L-2,3-dihydrodipicolinate = (S)-2,3-dihydrodipicolinic acid
Followed by: step 4
Leads on, in another pathway, to: dihydrodipicolinate reductase plastidic (in Lysine biosynthesis VI)

Reaction 4: dihydrodipicolinate reductase
Reaction: L-2,3-dihydrodipicolinate + NAD(P)H + H+ → tetrahydrodipicolinate + NAD(P)+
Compartment: cytosol
Enzyme or catalyst: dihydrodipicolinate reductase, 4-hydroxy-tetrahydrodipicolinate reductase activity (EC 1.17.1.8)
Where:
  NAD(P)H = any of NADH, NADPH
  tetrahydrodipicolinate = (S)-2,3,4,5-tetrahydrodipicolinate(2-)
  NAD(P)+ = any of NAD+, NADP+
  dihydrodipicolinate reductase = any of Mp1g19430, Mp1g08140, Mp1g15270, Mp8g06810, Mp5g19880, Homologues of glyceraldehyde-3-phosphate dehydrogenase (LOC_OS06G45590.1)
  Homologues of glyceraldehyde-3-phosphate dehydrogenase (LOC_OS06G45590.1) = any of Mp6g02290, Mp6g02860
Leads on, in another pathway, to: diaminopimelate aminotransferase plastidic (in Lysine biosynthesis VI)

Reaction 5: diaminopimelate decarboxylase
Reaction: meso-diaminopimelate → CO2 + L-Lys
Compartment: cytosol
Enzyme or catalyst: Mp1g04250, diaminopimelate decarboxylase activity (EC 4.1.1.20)
Where:
  meso-diaminopimelate = meso-2,6-diaminopimelic acid
  L-Lys = L-lysinium(1+)

Genes (12): Mp1g04250, Mp1g08140, Mp1g15270, Mp1g19430, Mp1g21410, Mp4g06940, Mp5g08390, Mp5g19880, Mp6g02290, Mp6g02860, Mp6g10000, Mp8g06810